Organism: Sphaerosporella brunnea. Proteins placed by automatic annotation (unreviewed entries).

Other members. Genes: FN846DRAFT_937975 (A0A5J5F3G9)

Pathway: D-xylose degradation (carbohydrate metabolism) in Sphaerosporella brunnea.
